EMBL GEMs Raineyella antarctica LZ 22: Nucleotide Salvage Pathway
Organism: Raineyella antarctica LZ 22
90 reactions and 44 genes.
The model file names no subsystems; reactions are grouped by the subsystem or pathway that their identifiers have in BiGG, VMH, KEGG or MetaCyc, so a group may be only a fragment of its pathway.

1. Adenylate kinase, EC 2.7.4.3
   AMP + ATP <=> 2 ADP  (cytosol)
   Genes: WP_092613376.1

2. Adentylate kinase (GTP), EC 2.7.4.4
   AMP + GTP <=> ADP + GDP  (cytosol)
   Genes: WP_092613376.1

3. Ap4A synthetase, EC 2.7.7
   2 ATP + H+ => P1,P4-Bis(5'-adenosyl) tetraphosphate + Diphosphate  (cytosol)
   Genes: WP_092607137.1

4. Ap4A hydrolase, EC 3.6.1.41
   P1,P4-Bis(5'-adenosyl) tetraphosphate + H2O => 2 ADP + 2 H+  (cytosol)
   Genes: WP_092608377.1

5. ATP amine hydrolysis (spontaneous), EC 3.5.4.18
   ATP + H+ + H2O => ITP + Ammonium  (cytosol)
   Genes: none (spontaneous)

6. Adentylate kinase (ITP)
   AMP + ITP <=> ADP + IDP  (cytosol)
   Genes: WP_092613376.1

7. Nucleoside-triphosphatase (ITP), EC 3.6.1.5
   H2O + ITP => H+ + IDP + Phosphate  (cytosol)
   Genes: WP_092609597.1

8. Nucleoside triphosphate pyrophosphorylase (itp), EC 3.6.1.8
   H2O + ITP => H+ + IMP + Diphosphate  (cytosol)
   Genes: WP_092610991.1

9. 5'-nucleotidase (IMP), EC 3.1.3.5
   H2O + IMP => Inosine + Phosphate  (cytosol)
   Genes: WP_092607035.1

10. Purine-nucleoside phosphorylase (Inosine), EC 2.4.2.15
   Inosine + Phosphate <=> Hypoxanthine + Alpha-D-Ribose 1-phosphate  (cytosol)
   Genes: WP_092610793.1

11. Hypoxanthine phosphoribosyltransferase (Hypoxanthine), EC 2.4.2.8
   Hypoxanthine + 5-Phospho-alpha-D-ribose 1-diphosphate => IMP + Diphosphate  (cytosol)
   Genes: WP_092605467.1 or WP_092613801.1

12. Purine-nucleoside phosphorylase (Deoxyinosine), EC 2.4.2.4
   Deoxyinosine + Phosphate <=> 2-Deoxy-D-ribose 1-phosphate + Hypoxanthine  (cytosol)
   Genes: WP_092610793.1

13. Purine-nucleoside phosphorylase (Deoxyadenosine), EC 2.4.2.1
   Deoxyadenosine + Phosphate <=> 2-Deoxy-D-ribose 1-phosphate + Adenine  (cytosol)
   Genes: WP_092610793.1

14. Purine-nucleoside phosphorylase (Deoxyguanosine), EC 2.4.2.4
   Deoxyguanosine + Phosphate <=> 2-Deoxy-D-ribose 1-phosphate + Guanine  (cytosol)
   Genes: WP_092610793.1

15. Thymidine phosphorylase, EC 2.4.2.4
   Phosphate + Thymidine <=> 2-Deoxy-D-ribose 1-phosphate + Thymine  (cytosol)
   Genes: WP_092609105.1

16. Guanine phosphoribosyltransferase, EC 2.4.2.8
   Guanine + 5-Phospho-alpha-D-ribose 1-diphosphate => GMP + Diphosphate  (cytosol)
   Genes: WP_092605467.1 or WP_092609328.1 or WP_092613801.1

17. Guanylate kinase (GMP:ATP), EC 2.7.4.8
   ATP + GMP <=> ADP + GDP  (cytosol)
   Genes: WP_092612498.1

18. 5'-nucleotidase (GMP), EC 3.1.3.5
   GMP + H2O => Guanosine + Phosphate  (cytosol)
   Genes: WP_092607035.1

19. Purine-nucleoside phosphorylase (Guanosine), EC 2.4.2.15
   Guanosine + Phosphate <=> Guanine + Alpha-D-Ribose 1-phosphate  (cytosol)
   Genes: WP_092610793.1

20. Purine-nucleoside phosphorylase (Adenosine), EC 2.4.2.1
   Adenosine + Phosphate <=> Adenine + Alpha-D-Ribose 1-phosphate  (cytosol)
   Genes: WP_092610793.1

21. Adenine phosphoribosyltransferase, EC 2.4.2.8
   Adenine + 5-Phospho-alpha-D-ribose 1-diphosphate => AMP + Diphosphate  (cytosol)
   Genes: WP_092609328.1

22. Purine-nucleoside phosphorylase (Xanthosine), EC 2.4.2.1
   Phosphate + Xanthosine <=> Alpha-D-Ribose 1-phosphate + Xanthine  (cytosol)
   Genes: WP_092610793.1

23. Pyrimidine-nucleoside phosphorylase (uracil), EC 2.4.2.3
   Phosphate + Uridine <=> Alpha-D-Ribose 1-phosphate + Uracil  (cytosol)
   Genes: WP_092605258.1

24. Uracil phosphoribosyltransferase, EC 2.4.2.9
   5-Phospho-alpha-D-ribose 1-diphosphate + Uracil => Diphosphate + UMP  (cytosol)
   Genes: WP_092607488.1 or WP_092610450.1

25. 5'-nucleotidase (UMP), EC 3.1.3.5
   H2O + UMP => Phosphate + Uridine  (cytosol)
   Genes: WP_092607035.1 or WP_092611739.1

26. Uridine kinase  ATPUridine, EC 2.7.1.48
   ATP + Uridine => ADP + H+ + UMP  (cytosol)
   Genes: WP_092610568.1

27. UMP kinase, EC 2.7.4.4
   ATP + UMP <=> ADP + UDP  (cytosol)
   Genes: WP_092611467.1 or WP_092612434.1

28. Uridine kinase (GTP:Uridine), EC 2.7.1.48
   GTP + Uridine => GDP + H+ + UMP  (cytosol)
   Genes: WP_092610568.1

29. Xanthine phosphoribosyltransferase, EC 2.4.2.8
   5-Phospho-alpha-D-ribose 1-diphosphate + Xanthine => Diphosphate + Xanthosine 5'-phosphate  (cytosol)
   Genes: WP_092605467.1

30. 5'-nucleotidase (XMP), EC 3.1.3.5
   H2O + Xanthosine 5'-phosphate => Phosphate + Xanthosine  (cytosol)
   Genes: WP_092607035.1

31. Cytosine deaminase, EC 3.5.4.1
   Cytosine + H+ + H2O => Ammonium + Uracil  (cytosol)
   Genes: WP_092607482.1

32. Cytidylate kinase (CMP), EC 2.7.4.25
   ATP + CMP <=> ADP + CDP  (cytosol)
   Genes: WP_092612434.1

33. Nucleoside-diphosphate kinase (ATP:CDP), EC 2.7.4.6
   ATP + CDP <=> ADP + CTP  (cytosol)
   Genes: WP_092610374.1

34. Nucleoside-triphosphatase (CTP), EC 3.6.1.5
   CTP + H2O => CDP + H+ + Phosphate  (cytosol)
   Genes: WP_092609597.1

35. Ribonucleoside-diphosphate reductase (CDP), EC 1.17.4.1
   CDP + Reduced thioredoxin => DCDP + H2O + Oxidized thioredoxin  (cytosol)
   Genes: WP_092606397.1 or WP_092607374.1 or WP_092608993.1

36. Cytidylate kinase (dCMP), EC 2.7.4.25
   ATP + DCMP <=> ADP + DCDP  (cytosol)
   Genes: WP_092612434.1

37. Nucleoside-diphosphate kinase (ATP:dCDP), EC 2.7.4.6
   ATP + DCDP <=> ADP + DCTP  (cytosol)
   Genes: WP_092610374.1

38. DCTP deaminase, EC 3.5.4.13
   DCTP + H+ + H2O => DUTP + Ammonium  (cytosol)
   Genes: WP_092611298.1

39. DUTP diphosphatase, EC 3.6.1.23
   DUTP + H2O => DUMP + H+ + Diphosphate  (cytosol)
   Genes: WP_092608900.1

40. 5'-nucleotidase (dUMP), EC 3.1.3.89
   DUMP + H2O => Deoxyuridine + Phosphate  (cytosol)
   Genes: WP_092607035.1 or WP_092611739.1

41. Deoxyuridine kinase (ATP:Deoxyuridine), EC 2.7.1.21
   ATP + Deoxyuridine => ADP + DUMP + H+  (cytosol)
   Genes: WP_092608918.1

42. Thymidylate synthase, EC 2.1.1.45
   DUMP + 5,10-Methylenetetrahydrofolate => 7,8-Dihydrofolate + DTMP  (cytosol)
   Genes: WP_092610645.1

43. DTMP kinase, EC 2.7.4.9
   ATP + DTMP <=> ADP + DTDP  (cytosol)
   Genes: WP_092605402.1

44. Nucleoside-diphosphate kinase (ATP:dTDP), EC 2.7.4.6
   ATP + DTDP <=> ADP + DTTP  (cytosol)
   Genes: WP_092610374.1

45. Nucleoside triphosphate pyrophosphorylase (dttp), EC 3.6.1.19
   DTTP + H2O => DTMP + H+ + Diphosphate  (cytosol)
   Genes: WP_092605980.1

46. 5'-nucleotidase (dTMP), EC 3.1.3.89
   DTMP + H2O => Phosphate + Thymidine  (cytosol)
   Genes: WP_092607035.1 or WP_092611739.1

47. Thymidine kinase (ATP:thymidine), EC 2.7.1.21
   ATP + Thymidine => ADP + DTMP + H+  (cytosol)
   Genes: WP_092608918.1

48. Uridylate kinase (dUMP), EC 2.7.4.9
   ATP + DUMP <=> ADP + DUDP  (cytosol)
   Genes: WP_092612434.1

49. Nucleoside-diphosphate kinase (ATP:dUDP), EC 2.7.4.6
   ATP + DUDP <=> ADP + DUTP  (cytosol)
   Genes: WP_092610374.1

50. Nucleoside triphosphate pyrophosphorylase (dctp), EC 3.6.1.65
   DCTP + H2O => DCMP + H+ + Diphosphate  (cytosol)
   Genes: WP_092605980.1 or WP_092606121.1 or WP_092608524.1

51. 5'-nucleotidase (dCMP), EC 3.1.3.89
   DCMP + H2O => Deoxycytidine + Phosphate  (cytosol)
   Genes: WP_092607035.1

52. Deoxycytidine deaminase, EC 3.5.4.5
   Deoxycytidine + H+ + H2O => Deoxyuridine + Ammonium  (cytosol)

53. Nucleoside triphosphate pyrophosphorylase (ctp), EC 3.6.1.8
   CTP + H2O => CMP + H+ + Diphosphate  (cytosol)
   Genes: WP_092605980.1 or WP_092606121.1 or WP_092608524.1

54. Ribonucleoside triphosphate reductase  CTP, EC 1.17.4.2
   CTP + Reduced thioredoxin => DCTP + H2O + Oxidized thioredoxin  (cytosol)
   Genes: WP_092608047.1 or WP_092610513.1

55. GTP diphosphohydrolase, EC 3.6.1.5
   GTP + 2 H2O => GMP + 2 H+ + 2 Phosphate  (cytosol)
   Genes: WP_092609325.1

56. GTP amine hydrolysis (spontaneous)
   GTP + H+ + H2O => Ammonium + XTP  (cytosol)
   Genes: none (spontaneous)

57. Nucleoside triphosphate pyrophosphorylase (xtp), EC 3.6.1.66
   H2O + XTP => H+ + Diphosphate + Xanthosine 5'-phosphate  (cytosol)
   Genes: WP_092610991.1

58. Nucleoside-diphosphate kinase (ATP:GDP), EC 2.7.4.6
   ATP + GDP <=> ADP + GTP  (cytosol)
   Genes: WP_092610374.1

59. Nucleoside-diphosphate kinase (ATP:UDP), EC 2.7.4.6
   ATP + UDP <=> ADP + UTP  (cytosol)
   Genes: WP_092610374.1

60. Nucleoside triphosphate pyrophosphorylase (utp), EC 3.6.1.8
   H2O + UTP => H+ + Diphosphate + UMP  (cytosol)
   Genes: WP_092605980.1

61. Ribonucleoside triphosphate reductase  UTP, EC 1.17.4.2
   Reduced thioredoxin + UTP => DUTP + H2O + Oxidized thioredoxin  (cytosol)
   Genes: WP_092608047.1 or WP_092610513.1

62. Nicotinate-nucleotide adenylyltransferase, EC 2.7.7.18
   ATP + H+ + Nicotinate D-ribonucleotide <=> Deamino-NAD+ + Diphosphate  (cytosol)
   Genes: WP_092605935.1

63. 5'-nucleotidase (UMP), EC 3.1.3.5
   H2O + UMP => Phosphate + Uridine  (periplasm)
   Genes: WP_092611917.1

64. 5'-nucleotidase (CMP), EC 3.1.3.91
   CMP + H2O => Cytidine + Phosphate  (cytosol)
   Genes: WP_092607035.1

65. Cytidine deaminase, EC 3.5.4.5
   Cytidine + H+ + H2O => Ammonium + Uridine  (cytosol)
   Genes: WP_092610823.1

66. Cytidine kinase (GTP), EC 2.7.1.48
   Cytidine + GTP => CMP + GDP + H+  (cytosol)
   Genes: WP_092610568.1

67. 5'-nucleotidase (AMP), EC 3.1.3.5
   AMP + H2O => Adenosine + Phosphate  (cytosol)
   Genes: WP_092607035.1

68. Adenosine deaminase, EC 3.5.4.4
   Adenosine + H+ + H2O => Inosine + Ammonium  (cytosol)
   Genes: WP_092610820.1

69. Adenosine kinase, EC 2.7.1.74
   Adenosine + ATP => ADP + AMP + H+  (cytosol)
   Genes: WP_092613376.1

70. Nucleoside-triphosphatase (GTP), EC 3.6.5.6
   GTP + H2O => GDP + H+ + Phosphate  (cytosol)
   Genes: WP_092609597.1

71. Nucleoside triphosphate pyrophosphorylase (gtp), EC 3.6.1.8
   GTP + H2O => GMP + H+ + Diphosphate  (cytosol)
   Genes: WP_092605583.1 or WP_092605980.1 or WP_092607569.1

72. Nucleoside triphosphate pyrophosphorylase (atp), EC 3.6.1.8
   ATP + H2O => AMP + H+ + Diphosphate  (cytosol)
   Genes: WP_092605980.1

73. Nucleoside triphosphate tripolyhydrolase
   GTP + H2O => Guanosine + Inorganic triphosphate  (cytosol)
   Genes: WP_092606994.1

74. Ribonucleoside-diphosphate reductase (ADP), EC 1.17.4.1
   ADP + Reduced thioredoxin => DADP + H2O + Oxidized thioredoxin  (cytosol)
   Genes: WP_092606397.1 or WP_092607374.1 or WP_092608993.1

75. Deoxyadenylate kinase, EC 2.7.4.3
   ATP + DAMP <=> ADP + DADP  (cytosol)
   Genes: WP_092613091.1 or WP_092613376.1

76. Nucleoside-diphosphate kinase (ATP:dADP), EC 2.7.4.6
   ATP + DADP <=> ADP + DATP  (cytosol)
   Genes: WP_092610374.1

77. DATP amine hydrolysis (spontaneous)
   DATP + H+ + H2O => DITP + Ammonium  (cytosol)
   Genes: none (spontaneous)

78. Nucleoside triphosphate pyrophosphorylase (ditp), EC 3.6.1.66
   DITP + H2O => DIMP + H+ + Diphosphate  (cytosol)
   Genes: WP_092610991.1

79. 5'-nucleotidase (dIMP)
   DIMP + H2O => Deoxyinosine + Phosphate  (cytosol)
   Genes: WP_092607035.1

80. Nucleoside triphosphate pyrophosphorylase (datp), EC 3.6.1.19
   DATP + H2O => DAMP + H+ + Diphosphate  (cytosol)
   Genes: WP_092605980.1

81. 5'-nucleotidase (dAMP), EC 3.1.3.89
   DAMP + H2O => Deoxyadenosine + Phosphate  (cytosol)
   Genes: WP_092607035.1

82. Ribonucleoside-diphosphate reductase (GDP), EC 1.17.4.1
   GDP + Reduced thioredoxin => DGDP + H2O + Oxidized thioredoxin  (cytosol)
   Genes: WP_092606397.1 or WP_092607374.1 or WP_092608993.1

83. Deoxyguanylate kinase (dGMP:ATP), EC 2.7.4.8
   ATP + DGMP <=> ADP + DGDP  (cytosol)
   Genes: WP_092612498.1

84. Nucleoside-diphosphate kinase (ATP:dGDP), EC 2.7.4.6
   ATP + DGDP <=> ADP + DGTP  (cytosol)
   Genes: WP_092610374.1

85. Nucleoside triphosphate pyrophosphorylase (dgtp), EC 3.6.1.19
   DGTP + H2O => DGMP + H+ + Diphosphate  (cytosol)
   Genes: WP_092605583.1 or WP_092605980.1 or WP_092607569.1

86. 5'-nucleotidase (dGMP), EC 3.1.3.89
   DGMP + H2O => Deoxyguanosine + Phosphate  (cytosol)
   Genes: WP_092607035.1

87. Nucleoside triphosphate tripolyhydrolase, EC 3.1.5.1
   DGTP + H2O => Deoxyguanosine + Inorganic triphosphate  (cytosol)
   Genes: WP_092606994.1 or WP_092610235.1

88. Ribonucleoside-diphosphate reductase (UDP), EC 1.17.4.1
   Reduced thioredoxin + UDP => DUDP + H2O + Oxidized thioredoxin  (cytosol)
   Genes: WP_092606397.1 or WP_092607374.1 or WP_092608993.1

89. Ribonucleoside triphosphate reductase  ATP, EC 1.17.4.2
   ATP + Reduced thioredoxin => DATP + H2O + Oxidized thioredoxin  (cytosol)
   Genes: WP_092608047.1 or WP_092610513.1

90. Ribonucleoside triphosphate reductase  GTP, EC 1.17.4.2
   GTP + Reduced thioredoxin => DGTP + H2O + Oxidized thioredoxin  (cytosol)
   Genes: WP_092608047.1 or WP_092610513.1